Vesicle trafficking > ER export trafficking > protein cargo receptor activities > P24 GPI-anchor protein cargo receptor complex > component p24-delta
Micromonas commoda, MapMan bin assignment (PLAZA 5.0)

Identifier: 22.1.2.1.2
Parent bin: Vesicle trafficking > ER export trafficking > protein cargo receptor activities > P24 GPI-anchor protein cargo receptor complex

Genes assigned to this bin (1):
- MCO01G427
